Organism: Haemonchus placei. Proteins placed by automatic annotation (unreviewed entries).

Other members. Genes: HPLM_LOCUS6269 (A0A158QLD7)

Pathway: FMN biosynthesis (cofactor biosynthesis) in Haemonchus placei.
